Organism: Marchantia polymorpha
Source: MapMan bin assignment (PLAZA 5.0)

Genes assigned to this bin (1):
- Mapoly0052s0042

MapMan bin: Amino acid metabolism > biosynthesis > aspartate family > aspartate-derived amino acids > methionine > salvage pathway > acireductone dioxygenase (ARD)
Identifier: 4.1.2.2.6.4.5
Parent bin: Amino acid metabolism > biosynthesis > aspartate family > aspartate-derived amino acids > methionine > salvage pathway
